PWY-8187 in Minicystis rosea
Subsystem of Minicystis-rosea (paromita98/RECONSTRUCTION-OF-GENOME-SCALE-METABOLIC-MODEL), a genome-scale metabolic model of Minicystis rosea. It holds 10 reactions.

- H2O + L-Arginine → NH3 + Citrulline in the cytosol. L-Arginine iminohydrolase (EC 3.5.3.6), no gene assigned. KEGG R00552; MetaNetX MNXR95941.
- 2-Oxoglutarate + Ornithine ⇌ L-Glutamate + L-Glutamate5-semialdehyde in the cytosol. L-Ornithine:2-oxo-acid aminotransferase (EC 2.6.1.13), no gene assigned. KEGG R00667; MetaNetX MNXR102220.
- L-Glutamate5-semialdehyde → H+ + H2O + 1-Pyrroline-5-carboxylate in the cytosol. L-glutamate 5-semialdehyde dehydratase (spontaneous), no gene assigned. KEGG R03314; MetaNetX MNXR99897.
- 2 H+ + NADH + 1-Pyrroline-5-carboxylate → NAD + L-Proline in the cytosol. L-Proline:NAD+ 5-oxidoreductase (EC 1.5.1.2), no gene assigned. KEGG R01248; MetaNetX MNXR102303.
- L-Proline + Ubiquinone-8 → H+ + 1-Pyrroline-5-carboxylate + Ubiquinol-8 in the cytosol. proline oxidase (EC 1.5.1.2), no gene assigned.
- 2 H+ + NADPH + 1-Pyrroline-5-carboxylate → NADP + L-Proline in the cytosol. L-Proline:NADP+ 5-oxidoreductase (EC 1.5.1.2), no gene assigned. KEGG R01251; MetaNetX MNXR102302.
- 2-Oxoglutarate + Ornithine → H+ + H2O + L-Glutamate + 3,4-Dihydro-2H-Pyrrole-2-carboxylate in the cytosol. L-ornithine:2-oxoglutarate aminotransferase (EC 2.6.1.13), no gene assigned. KEGG R00668; MetaNetX MNXR106635.
- Carbamoylphosphate + Ornithine → H+ + Phosphate + Citrulline in the cytosol. Carbamoyl-phosphate:L-ornithine carbamoyltransferase (EC 2.1.3.3), no gene assigned. KEGG R01398; MetaNetX MNXR102137.
- NAD + trans-4-Hydroxy-L-proline → 2 H+ + NADH + 3-Hydroxy-L-1-pyrroline-5-carboxylate in the cytosol. trans-4-Hydroxy-L-proline:NAD+ 5-oxidoreductase (EC 1.5.1.2), no gene assigned. KEGG R03291; MetaNetX MNXR100698.
- NADP + trans-4-Hydroxy-L-proline → 2 H+ + NADPH + 3-Hydroxy-L-1-pyrroline-5-carboxylate in the cytosol. trans-4-Hydroxy-L-proline:NADP+ 5-oxidoreductase (EC 1.5.1.2), no gene assigned. KEGG R03293; MetaNetX MNXR100699.